Pathway: Purine metabolism - Bacillus glycinifermentans
KEGG pathway bgy00230
Organism: Bacillus glycinifermentans (Prokaryotes > Bacteria > Bacilli > Bacillus)
The steps and any description are KEGG's general ones. This genome's genes are matched to them by orthology.
Class: Metabolism > Nucleotide metabolism

## De novo purine biosynthesis, PRPP + glutamine => IMP (module M00048, complete in this genome)
Step 1: 5-Phospho-alpha-D-ribose 1-diphosphate + L-Glutamine => 5-Phosphoribosylamine. 5-Phosphoribosylamine + Diphosphate + L-Glutamate <=> L-Glutamine + 5-Phospho-alpha-D-ribose 1-diphosphate + H2O (R01072, EC 2.4.2.14). Catalysed by amidophosphoribosyltransferase: purF (BGLY_0724).
Step 2: 5-Phosphoribosylamine => 5'-Phosphoribosylglycinamide. ATP + 5-Phosphoribosylamine + Glycine <=> ADP + Orthophosphate + 5'-Phosphoribosylglycinamide (R04144, EC 6.3.4.13). Catalysed by phosphoribosylamine---glycine ligase: purD (BGLY_0728).
Step 3: 5'-Phosphoribosylglycinamide => 5'-Phosphoribosyl-N-formylglycinamide. 10-Formyltetrahydrofolate + 5'-Phosphoribosylglycinamide <=> Tetrahydrofolate + 5'-Phosphoribosyl-N-formylglycinamide (R04325, EC 2.1.2.2). Catalysed by phosphoribosylglycinamide formyltransferase 1: purN (BGLY_0726).
Step 4: 5'-Phosphoribosyl-N-formylglycinamide => 2-(Formamido)-N1-(5'-phosphoribosyl)acetamidine. ATP + 5'-Phosphoribosyl-N-formylglycinamide + L-Glutamine + H2O <=> ADP + Orthophosphate + 2-(Formamido)-N1-(5'-phosphoribosyl)acetamidine + L-Glutamate (R04463, EC 6.3.5.3). Catalysed by phosphoribosylformylglycinamidine synthase subunit PurS: purS (BGLY_0721); phosphoribosylformylglycinamidine synthase subunit PurQ / glutaminase: purQ (BGLY_0722); phosphoribosylformylglycinamidine synthase subunit PurL: purL (BGLY_0723).
Step 5: 2-(Formamido)-N1-(5'-phosphoribosyl)acetamidine => Aminoimidazole ribotide. ATP + 2-(Formamido)-N1-(5'-phosphoribosyl)acetamidine <=> ADP + Orthophosphate + Aminoimidazole ribotide (R04208, EC 6.3.3.1). Catalysed by phosphoribosylformylglycinamidine cyclo-ligase: purM (BGLY_0725).
Step 6: Aminoimidazole ribotide => 5-Carboxyamino-1-(5-phospho-D-ribosyl)imidazole. ATP + Aminoimidazole ribotide + HCO3- <=> ADP + Orthophosphate + 5-Carboxyamino-1-(5-phospho-D-ribosyl)imidazole (R07404, EC 6.3.4.18). Catalysed by 5-(carboxyamino)imidazole ribonucleotide synthase: purK (BGLY_0718).
Step 7: 5-Carboxyamino-1-(5-phospho-D-ribosyl)imidazole <=> 1-(5-Phospho-D-ribosyl)-5-amino-4-imidazolecarboxylate (R07405, EC 5.4.99.18). Catalysed by 5-(carboxyamino)imidazole ribonucleotide mutase: purE (BGLY_0717).
Step 8: 1-(5-Phospho-D-ribosyl)-5-amino-4-imidazolecarboxylate <=> 1-(5'-Phosphoribosyl)-5-amino-4-(N-succinocarboxamide)-imidazole. ATP + 1-(5-Phospho-D-ribosyl)-5-amino-4-imidazolecarboxylate + L-Aspartate <=> ADP + Orthophosphate + 1-(5'-Phosphoribosyl)-5-amino-4-(N-succinocarboxamide)-imidazole (R04591, EC 6.3.2.6). Catalysed by phosphoribosylaminoimidazole-succinocarboxamide synthase: purC (BGLY_0720).
Step 9: 1-(5'-Phosphoribosyl)-5-amino-4-(N-succinocarboxamide)-imidazole <=> 1-(5'-Phosphoribosyl)-5-amino-4-imidazolecarboxamide. 1-(5'-Phosphoribosyl)-5-amino-4-(N-succinocarboxamide)-imidazole <=> Fumarate + 1-(5'-Phosphoribosyl)-5-amino-4-imidazolecarboxamide (R04559, EC 4.3.2.2). Catalysed by adenylosuccinate lyase: purB (BGLY_0719).
Step 10: 1-(5'-Phosphoribosyl)-5-amino-4-imidazolecarboxamide => 1-(5'-Phosphoribosyl)-5-formamido-4-imidazolecarboxamide. 10-Formyltetrahydrofolate + 1-(5'-Phosphoribosyl)-5-amino-4-imidazolecarboxamide <=> Tetrahydrofolate + 1-(5'-Phosphoribosyl)-5-formamido-4-imidazolecarboxamide (R04560, EC 2.1.2.3). Catalysed by phosphoribosylaminoimidazolecarboxamide formyltransferase / IMP cyclohydrolase: purH (BGLY_0727).
Step 11: 1-(5'-Phosphoribosyl)-5-formamido-4-imidazolecarboxamide <=> IMP. IMP + H2O <=> 1-(5'-Phosphoribosyl)-5-formamido-4-imidazolecarboxamide (R01127, EC 3.5.4.10). Catalysed by phosphoribosylaminoimidazolecarboxamide formyltransferase / IMP cyclohydrolase: purH.

## Guanine ribonucleotide biosynthesis, IMP => GDP,GTP (module M00050, complete in this genome)
Step 1: IMP => Xanthosine 5'-phosphate. IMP + NAD+ + H2O <=> Xanthosine 5'-phosphate + NADH + H+ (R01130, EC 1.1.1.205). Catalysed by IMP dehydrogenase: guaB (BGLY_0008).
Step 2: Xanthosine 5'-phosphate => GMP. ATP + Xanthosine 5'-phosphate + Ammonia <=> AMP + Diphosphate + GMP (R01230, EC 6.3.5.2). Catalysed by GMP synthase (glutamine-hydrolysing): guaA (BGLY_0711). Alternatively: ATP + Xanthosine 5'-phosphate + L-Glutamine + H2O <=> AMP + Diphosphate + GMP + L-Glutamate (R01231, EC 6.3.5.2). Catalysed by GMP synthase (glutamine-hydrolysing): guaA.
Step 3: GMP <=> GDP. ATP + GMP <=> ADP + GDP (R00332, EC 2.7.4.8). Catalysed by guanylate kinase: gmk (BGLY_1785).
Step 4: GDP <=> GTP. ATP + GDP <=> ADP + GTP (R00330, EC 2.7.4.6). Catalysed by nucleoside-diphosphate kinase: ndk (BGLY_2683).

## Adenine ribonucleotide biosynthesis, IMP => ADP,ATP (module M00049, complete in this genome)
Step 1: IMP => N6-(1,2-Dicarboxyethyl)-AMP. GTP + IMP + L-Aspartate <=> GDP + Orthophosphate + N6-(1,2-Dicarboxyethyl)-AMP (R01135, EC 6.3.4.4). Catalysed by adenylosuccinate synthase: purA (BGLY_4704).
Step 2: N6-(1,2-Dicarboxyethyl)-AMP => AMP. N6-(1,2-Dicarboxyethyl)-AMP <=> Fumarate + AMP (R01083, EC 4.3.2.2). Catalysed by adenylosuccinate lyase: purB.
Step 3: AMP <=> ADP. ATP + AMP <=> 2 ADP (R00127, EC 2.7.4.3). Catalysed by adenylate kinase: adk (BGLY_0144).
Step 4: ADP <=> ATP. ATP + NDP <=> ADP + Nucleoside triphosphate (R00331, EC 2.7.4.6). Catalysed by nucleoside-diphosphate kinase: ndk.

## Deoxyribonucleotide biosynthesis, ADP/GDP/CDP/UDP => dATP/dGTP/dCTP/dUTP (module M00053, complete in this genome)
Step 1: ADP => dADP. dADP + Thioredoxin disulfide + H2O <=> Thioredoxin + ADP (R02017, EC 1.17.4.1). Catalysed by ribonucleoside-diphosphate reductase alpha chain: bnrdE (BGLY_2061), nrdE1 (BGLY_1510), nrdE2 (BGLY_2175); ribonucleoside-diphosphate reductase beta chain: nrdF2 (BGLY_2176), nrdF1 (BGLY_1512), yosP (BGLY_2063).
Step 2: dADP <=> dATP. ATP + dADP <=> ADP + dATP (R01137, EC 2.7.4.6). Catalysed by nucleoside-diphosphate kinase: ndk.
Step 3: New starting compound: GDP => dGDP. dGDP + Thioredoxin disulfide + H2O <=> GDP + Thioredoxin (R02019, EC 1.17.4.1). Catalysed by ribonucleoside-diphosphate reductase alpha chain: bnrdE, nrdE1, nrdE2; ribonucleoside-diphosphate reductase beta chain: nrdF2, nrdF1, yosP.
Step 4: dGDP <=> dGTP. ATP + dGDP <=> ADP + dGTP (R01857, EC 2.7.4.6). Catalysed by nucleoside-diphosphate kinase: ndk.
Step 5: New starting compound: CDP => dCDP. dCDP + Thioredoxin disulfide + H2O <=> Thioredoxin + CDP (R02024, EC 1.17.4.1). Catalysed by ribonucleoside-diphosphate reductase alpha chain: bnrdE, nrdE1, nrdE2; ribonucleoside-diphosphate reductase beta chain: nrdF2, nrdF1, yosP.
Step 6: dCDP => dCTP. ATP + dCDP <=> ADP + dCTP (R02326, EC 2.7.4.6). Catalysed by nucleoside-diphosphate kinase: ndk.
Step 7: New starting compound: UDP => dUDP. dUDP + Thioredoxin disulfide + H2O <=> Thioredoxin + UDP (R02018, EC 1.17.4.1). Catalysed by ribonucleoside-diphosphate reductase alpha chain: bnrdE, nrdE1, nrdE2; ribonucleoside-diphosphate reductase beta chain: nrdF2, nrdF1, yosP.
Step 8: dUDP => dUTP. ATP + dUDP <=> ADP + dUTP (R02331, EC 2.7.4.6). Catalysed by nucleoside-diphosphate kinase: ndk.

## Adenine ribonucleotide degradation, AMP => Urate (module M00958, partly present)
Step 1: AMP => IMP. Reaction R00181. No gene is listed for this step.
Step 2: IMP => Inosine. IMP + H2O <=> Inosine + Orthophosphate (R01126, EC 3.1.3.5). Catalysed by 5'-nucleotidase: BGLY_3808; 2',3'-cyclic-nucleotide 2'-phosphodiesterase / 3'-nucleotidase / 5'-nucleotidase: yfkN (BGLY_0838).
Step 3: From the substrate of step 1: AMP => Adenosine. AMP + H2O <=> Adenosine + Orthophosphate (R00183, EC 3.1.3.5). Catalysed by 5'-nucleotidase: BGLY_3808; 2',3'-cyclic-nucleotide 2'-phosphodiesterase / 3'-nucleotidase / 5'-nucleotidase: yfkN.
Step 4: Adenosine => Inosine. Adenosine + H2O <=> Inosine + Ammonia (R01560, EC 3.5.4.4). Catalysed by purine-nucleoside/S-methyl-5'-thioadenosine phosphorylase / adenosine deaminase: BGLY_1751.
Step 5: Inosine <=> Hypoxanthine. Inosine + Orthophosphate <=> Hypoxanthine + alpha-D-Ribose 1-phosphate (R01863, EC 2.4.2.1). Catalysed by purine-nucleoside phosphorylase: punA (BGLY_2764); purine-nucleoside phosphorylase: deoD (BGLY_2536); purine-nucleoside/S-methyl-5'-thioadenosine phosphorylase / adenosine deaminase: BGLY_1751.
Step 6: Hypoxanthine => Xanthine. Reaction R01768 or R01769. No gene is listed for this step.
Step 7: Xanthine => Urate. Reaction R02103 or R02107. No gene is listed for this step.

## Guanine ribonucleotide degradation, GMP => Urate (module M00959, partly present)
Step 1: GMP => Guanosine. GMP + H2O <=> Guanosine + Orthophosphate (R01227, EC 3.1.3.5). Catalysed by 5'-nucleotidase: BGLY_3808; 2',3'-cyclic-nucleotide 2'-phosphodiesterase / 3'-nucleotidase / 5'-nucleotidase: yfkN.
Step 2: Guanosine <=> Guanine. Guanosine + Orthophosphate <=> Guanine + alpha-D-Ribose 1-phosphate (R02147, EC 2.4.2.1). Catalysed by purine-nucleoside phosphorylase: punA; purine-nucleoside phosphorylase: deoD; purine-nucleoside/S-methyl-5'-thioadenosine phosphorylase / adenosine deaminase: BGLY_1751.
Step 3: Guanine => Xanthine. Guanine + H2O <=> Xanthine + Ammonia (R01676, EC 3.5.4.3). Catalysed by guanine deaminase: guaD (BGLY_1410).
Step 4: Xanthine => Urate. Reaction R02103 or R02107. No gene is listed for this step.

## Further reactions
  (S)-Allantoin <=> Allantoate. (S)-Allantoin + H2O <=> Allantoate (R02425, EC 3.5.2.5). Catalysed by allantoinase: BGLY_3813.
  D-Ribose 5-phosphate => 5-Phospho-alpha-D-ribose 1-diphosphate. ATP + D-Ribose 5-phosphate <=> AMP + 5-Phospho-alpha-D-ribose 1-diphosphate (R01049, EC 2.7.6.1). Catalysed by ribose-phosphate pyrophosphokinase: prs (BGLY_0059).
  1-(5'-Phosphoribosyl)-5-amino-4-imidazolecarboxamide <=> 5-Amino-4-imidazolecarboxyamide. 1-(5'-Phosphoribosyl)-5-amino-4-imidazolecarboxamide + Diphosphate <=> 5-Amino-4-imidazolecarboxyamide + 5-Phospho-alpha-D-ribose 1-diphosphate (R04378, EC 2.4.2.7). Catalysed by adenine phosphoribosyltransferase: apt (BGLY_3213).
  Adenine => Hypoxanthine. Adenine + H2O <=> Hypoxanthine + Ammonia (R01244, EC 3.5.4.2). Catalysed by adenine deaminase: BGLY_1660, yerA (BGLY_0733).
  Hypoxanthine => IMP. IMP + Diphosphate <=> Hypoxanthine + 5-Phospho-alpha-D-ribose 1-diphosphate (R01132, EC 2.4.2.8). Catalysed by hypoxanthine phosphoribosyltransferase: hprT (BGLY_0076).
  Adenine <=> Deoxyadenosine. Deoxyadenosine + Orthophosphate <=> Adenine + 2-Deoxy-D-ribose 1-phosphate (R02557, EC 2.4.2.1). Catalysed by purine-nucleoside phosphorylase: punA; purine-nucleoside phosphorylase: deoD.
  Deoxyadenosine => dAMP. ATP + Deoxyadenosine <=> ADP + dAMP (R02089, EC 2.7.1.76). Catalysed by deoxyadenosine/deoxycytidine kinase: dck (BGLY_0018).
  dAMP <=> dADP. ATP + dAMP <=> ADP + dADP (R01547, EC 2.7.4.3). Catalysed by adenylate kinase: adk.
  dAMP <=> Deoxyadenosine. dAMP + H2O <=> Deoxyadenosine + Orthophosphate (R02088, EC 3.1.3.5). Catalysed by 5'-nucleotidase: BGLY_3808; 2',3'-cyclic-nucleotide 2'-phosphodiesterase / 3'-nucleotidase / 5'-nucleotidase: yfkN.
  Deoxyinosine <=> Hypoxanthine. Deoxyinosine + Orthophosphate <=> Hypoxanthine + 2-Deoxy-D-ribose 1-phosphate (R02748, EC 2.4.2.1). Catalysed by purine-nucleoside phosphorylase: punA; purine-nucleoside phosphorylase: deoD.
  AMP <=> Adenine. AMP + Diphosphate <=> Adenine + 5-Phospho-alpha-D-ribose 1-diphosphate (R00190, EC 2.4.2.7). Catalysed by adenine phosphoribosyltransferase: apt.
  Adenosine <=> Adenine. Adenosine + Orthophosphate <=> Adenine + alpha-D-Ribose 1-phosphate (R01561, EC 2.4.2.1). Catalysed by purine-nucleoside phosphorylase: punA; purine-nucleoside phosphorylase: deoD; purine-nucleoside/S-methyl-5'-thioadenosine phosphorylase / adenosine deaminase: BGLY_1751.
  Xanthine => Xanthosine 5'-phosphate. Xanthosine 5'-phosphate + Diphosphate <=> Xanthine + 5-Phospho-alpha-D-ribose 1-diphosphate (R02142, EC 2.4.2.22, 2.4.2.8). Catalysed by hypoxanthine phosphoribosyltransferase: hprT; xanthine phosphoribosyltransferase: xpt (BGLY_2605).
  Xanthosine 5'-phosphate => Xanthosine. Xanthosine 5'-phosphate + H2O <=> Xanthosine + Orthophosphate (R02719, EC 3.1.3.5). Catalysed by 5'-nucleotidase: BGLY_3808; 2',3'-cyclic-nucleotide 2'-phosphodiesterase / 3'-nucleotidase / 5'-nucleotidase: yfkN.
  Xanthosine <=> Xanthine. Xanthosine + Orthophosphate <=> Xanthine + alpha-D-Ribose 1-phosphate (R02297, EC 2.4.2.1). Catalysed by purine-nucleoside phosphorylase: punA; purine-nucleoside phosphorylase: deoD.
  Allantoate => (S)-Ureidoglycine. Allantoate + H2O <=> (S)-Ureidoglycine + Ammonia + CO2 (R02423, EC 3.5.3.9). Catalysed by allantoate deiminase: BGLY_3046, BGLY_3816.
  Urea => HCO3- + Ammonia. Urea + 2 H2O <=> HCO3- + 2 Ammonia (R13420, EC 3.5.1.5). Catalysed by urease subunit alpha: ureC2 (BGLY_4265); urease subunit beta: BGLY_4263; urease subunit gamma: ureA (BGLY_4262).
  Carbamoyl phosphate => HCO3- + Ammonia. ATP + Ammonia + HCO3- <=> ADP + Carbamoyl phosphate + H2O (R00150, EC 2.7.2.2). Catalysed by carbamate kinase: arcC (BGLY_4555).
  Oxamate => Oxalate + Ammonia. Oxamate + H2O <=> Oxalate + Ammonia (R11617, EC 3.5.1.126). Catalysed by oxamate amidohydrolase: BGLY_4251.
  (S)-Ureidoglycine => Glycine + Oxalureate. (S)-Ureidoglycine + Glyoxylate <=> Glycine + Oxalureate (R10908, EC 2.6.1.112). Catalysed by (S)-ureidoglycine---glyoxylate transaminase: pucG (BGLY_3815).
  ATP => dATP. ATP + Formate <=> dATP + CO2 + H2O (R11634, EC 1.1.98.6). Catalysed by ribonucleoside-triphosphate reductase (formate): BGLY_4222.
  GMP => IMP. IMP + Ammonia + NADP+ <=> GMP + NADPH + H+ (R01134, EC 1.7.1.7). Catalysed by GMP reductase: guaC (BGLY_1229).
  Guanine => GMP. GMP + Diphosphate <=> Guanine + 5-Phospho-alpha-D-ribose 1-diphosphate (R01229, EC 2.4.2.22, 2.4.2.8). Catalysed by hypoxanthine phosphoribosyltransferase: hprT; xanthine phosphoribosyltransferase: xpt.
  dGTP => dGMP. dGTP + H2O <=> dGMP + Diphosphate (R01855, EC 3.6.1.-). Catalysed by XTP/dITP diphosphohydrolase: BGLY_3301.
  dGMP <=> Deoxyguanosine. dGMP + H2O <=> Deoxyguanosine + Orthophosphate (R01968, EC 3.1.3.5). Catalysed by 5'-nucleotidase: BGLY_3808; 2',3'-cyclic-nucleotide 2'-phosphodiesterase / 3'-nucleotidase / 5'-nucleotidase: yfkN.
  Deoxyguanosine <=> dGMP. ATP + Deoxyguanosine <=> ADP + dGMP (R01967, EC 2.7.1.113). Catalysed by deoxyguanosine kinase: dgk (BGLY_0019).
  dGMP <=> dGDP. ATP + dGMP <=> ADP + dGDP (R02090, EC 2.7.4.8). Catalysed by guanylate kinase: gmk.
  N6-Succino-2-amino-2'-deoxyadenylate => dZMP. N6-Succino-2-amino-2'-deoxyadenylate <=> dZMP + Fumarate (R12851, EC 4.3.2.2). Catalysed by adenylosuccinate lyase: purB.
  dZMP => dZDP. dZMP + ATP <=> dZDP + ADP (R12852, EC 2.7.4.8). Catalysed by guanylate kinase: gmk.
  dZDP => dZTP. dZDP + ATP <=> dZTP + ADP (R12853, EC 2.7.4.6). Catalysed by nucleoside-diphosphate kinase: ndk.
  Deoxyguanosine <=> Guanine. Deoxyguanosine + Orthophosphate <=> Guanine + 2-Deoxy-D-ribose 1-phosphate (R01969, EC 2.4.2.1). Catalysed by purine-nucleoside phosphorylase: punA; purine-nucleoside phosphorylase: deoD.
  GTP => Guanosine 3'-diphosphate 5'-triphosphate. ATP + GTP <=> AMP + Guanosine 3'-diphosphate 5'-triphosphate (R00429, EC 2.7.6.5). Catalysed by GTP diphosphokinase / guanosine-3',5'-bis(diphosphate) 3'-diphosphatase: relA (BGLY_3212); GTP pyrophosphokinase: yjbM (BGLY_1273), ywaC (BGLY_4518).
  Guanosine 3',5'-bis(diphosphate) <=> GDP. Guanosine 3',5'-bis(diphosphate) + H2O <=> GDP + Diphosphate (R00336, EC 3.1.7.2). Catalysed by GTP diphosphokinase / guanosine-3',5'-bis(diphosphate) 3'-diphosphatase: relA.
  GTP => dGTP. GTP + Formate <=> dGTP + CO2 + H2O (R11633, EC 1.1.98.6). Catalysed by ribonucleoside-triphosphate reductase (formate): BGLY_4222.
  IDP <=> ITP. ATP + IDP <=> ADP + ITP (R00722, EC 2.7.4.6). Catalysed by nucleoside-diphosphate kinase: ndk.
  ITP => IMP. ITP + H2O <=> IMP + Diphosphate (R00720, EC 3.6.1.66). Catalysed by XTP/dITP diphosphohydrolase: BGLY_3301.
  ADP-ribose => D-Ribose 5-phosphate. ADP-ribose + H2O <=> AMP + D-Ribose 5-phosphate (R01054, EC 3.6.1.13, 3.6.1.-). Catalysed by ADP-ribose diphosphatase: nudF (BGLY_2777).
  alpha-D-Ribose 1-phosphate <=> D-Ribose 5-phosphate (R01057, EC 5.4.2.2, 5.4.2.7). Catalysed by phosphoglucomutase: pgcA (BGLY_1024); phosphopentomutase: deoB (BGLY_2765).
  XTP => Xanthosine 5'-phosphate. XTP + H2O <=> Xanthosine 5'-phosphate + Diphosphate (R02720, EC 3.6.1.66). Catalysed by XTP/dITP diphosphohydrolase: BGLY_3301.
  dIDP <=> dITP. ATP + dIDP <=> ADP + dITP (R03530, EC 2.7.4.6). Catalysed by nucleoside-diphosphate kinase: ndk.
  dITP => 2'-Deoxyinosine 5'-phosphate. dITP + H2O <=> 2'-Deoxyinosine 5'-phosphate + Diphosphate (R03531, EC 3.6.1.66). Catalysed by XTP/dITP diphosphohydrolase: BGLY_3301.
  2',3'-Cyclic AMP => 3'-AMP. 2',3'-Cyclic AMP + H2O <=> 3'-AMP (R03537, EC 3.1.4.16). Catalysed by 2',3'-cyclic-nucleotide 2'-phosphodiesterase / 3'-nucleotidase / 5'-nucleotidase: yfkN; 2',3'-cyclic-nucleotide 2'-phosphodiesterase: BGLY_2113.
  3'-AMP => Adenosine. 3'-AMP + H2O <=> Adenosine + Orthophosphate (R01562, EC 3.1.3.6). Catalysed by 2',3'-cyclic-nucleotide 2'-phosphodiesterase / 3'-nucleotidase / 5'-nucleotidase: yfkN.
  2',3'-Cyclic GMP => Guanosine 3'-phosphate. 2',3'-Cyclic GMP + H2O <=> Guanosine 3'-phosphate (R05135, EC 3.1.4.16). Catalysed by 2',3'-cyclic-nucleotide 2'-phosphodiesterase / 3'-nucleotidase / 5'-nucleotidase: yfkN; 2',3'-cyclic-nucleotide 2'-phosphodiesterase: BGLY_2113.
  Guanosine 3'-phosphate => Guanosine. Guanosine 3'-phosphate + H2O <=> Guanosine + Orthophosphate (R02148, EC 3.1.3.6). Catalysed by 2',3'-cyclic-nucleotide 2'-phosphodiesterase / 3'-nucleotidase / 5'-nucleotidase: yfkN.
  Sulfate => Adenylyl sulfate. ATP + Sulfate <=> Diphosphate + Adenylyl sulfate (R00529, EC 2.7.7.4). Catalysed by sulfate adenylyltransferase: sat (BGLY_1774).
  Adenylyl sulfate => 3'-Phosphoadenylyl sulfate. ATP + Adenylyl sulfate <=> ADP + 3'-Phosphoadenylyl sulfate (R00509, EC 2.7.1.25). Catalysed by adenylylsulfate kinase: cysC (BGLY_1775).

## Compounds on the reference map, across all species
ATP; ADP; CO2; Ammonia; AMP; GDP; Glycine; DNA; GTP; RNA; Glyoxylate; 3'-Phosphoadenylyl sulfate; Adenosine 3',5'-bisphosphate; Sulfate; L-Glutamine; ITP; Urea; IDP; D-Ribose 5-phosphate; 5-Phospho-alpha-D-ribose 1-diphosphate; IMP; dATP; GMP; Adenine; Carbamoyl phosphate; dADP; Oxalate; Adenosine; Adenylyl sulfate; Guanine; Hypoxanthine; dGTP; HCO3-; Inosine; ADP-ribose; Deoxyguanosine; dAMP; dGDP; dGMP; Urate; Xanthine; Guanosine; Allantoate; Deoxyadenosine; 3',5'-Cyclic AMP; (S)-Ureidoglycolate; alpha-D-Ribose 1-phosphate; Xanthosine 5'-phosphate; XTP; Oxalureate; 3',5'-Cyclic GMP; Guanosine 3',5'-bis(diphosphate); P1,P4-Bis(5'-adenosyl)tetraphosphate; P1,P4-Bis(5'-guanosyl) tetraphosphate; dIDP; dITP; 3'-AMP; Oxamate; Xanthosine; (S)-Ureidoglycine; (R)(-)-Allantoin; (S)-Allantoin; 2',3'-Cyclic AMP; N-Formiminoglycine; 5-Phosphoribosylamine; Aminoimidazole ribotide; Adenosine tetraphosphate; Inosine 5'-tetraphosphate; N6-(1,2-Dicarboxyethyl)-AMP; 5'-Phosphoribosylglycinamide; 5-Amino-4-imidazolecarboxyamide; 5'-Phosphoribosyl-N-formylglycinamide; P1,P4-Bis(5'-xanthosyl) tetraphosphate; Guanosine 3'-diphosphate 5'-triphosphate; 2-(Formamido)-N1-(5'-phosphoribosyl)acetamidine; 1-(5'-Phosphoribosyl)-5-amino-4-imidazolecarboxamide; 1-(5'-Phosphoribosyl)-5-formamido-4-imidazolecarboxamide; 1-(5-Phospho-D-ribosyl)-5-amino-4-imidazolecarboxylate; 1-(5'-Phosphoribosyl)-5-amino-4-(N-succinocarboxamide)-imidazole; 5-Aminoimidazole; Deoxyinosine; Urate-3-ribonucleoside; 5-Ureido-4-imidazole carboxylate; 5-Amino-4-imidazole carboxylate; Acetyl adenylate; Guanosine 3'-phosphate; 2',3'-Cyclic GMP; Imidazolone; 2'-Deoxyinosine 5'-phosphate; P1,P3-Bis(5'-adenosyl) triphosphate; 5'-Benzoylphosphoadenosine; 5'-Butyrylphosphoinosine; 5-Hydroxyisourate; 5-Hydroxy-2-oxo-4-ureido-2,5-dihydro-1H-imidazole-5-carboxylate; 5-Carboxyamino-1-(5-phospho-D-ribosyl)imidazole; N6-Succino-2-amino-2'-deoxyadenylate; dZMP; dZDP; dZTP; 8-Hydroxyadenine; 2,8-Dihydroxyadenine

## Modules complete in this genome
  De novo purine biosynthesis, PRPP + glutamine => IMP (M00048)
  Adenine ribonucleotide biosynthesis, IMP => ADP,ATP (M00049)
  Guanine ribonucleotide biosynthesis, IMP => GDP,GTP (M00050)
  Deoxyribonucleotide biosynthesis, ADP/GDP/CDP/UDP => dATP/dGTP/dCTP/dUTP (M00053)
  PRPP biosynthesis, ribose-5P => PRPP (M00005)

## Related pathways
  Pentose phosphate pathway; Arginine biosynthesis; Alanine, aspartate and glutamate metabolism; Glycine, serine and threonine metabolism; Histidine metabolism; Glyoxylate and dicarboxylate metabolism; Thiamine metabolism; Riboflavin metabolism; Folate biosynthesis
